# Solute transport > carrier-mediated transport > DMT superfamily > NST-TPT group > nucleotide sugar transporter (UAfT)

Organism: Capsicum annuum
Source: MapMan bin assignment (PLAZA 5.0)

Genes assigned to this bin (8):
- CAN.G1003.13
- CAN.G1230.9
- CAN.G398.22
- CAN.G497.100
- CAN.G594.1
- CAN.G6.24
- CAN.G90.13
- CAN.G904.17

Identifier: 24.2.1.1.10
Parent bin: Solute transport > carrier-mediated transport > DMT superfamily > NST-TPT group
